A KEGG organism pathway
Organism: Brevibacillus formosus (Prokaryotes > Bacteria > Bacilli > Brevibacillus)
The steps and any description are KEGG's general ones. This genome's genes are matched to them by orthology.

Reaction sequence 1 (genes listed for only part of it)
1. Chorismate => 3-[(1-Carboxyvinyl)oxy]benzoate. Chorismate <=> 3-[(1-Carboxyvinyl)oxy]benzoate + H2O (R10666, EC 4.2.1.151). Catalysed by chorismate dehydratase: BP422_07545.
2. 3-[(1-Carboxyvinyl)oxy]benzoate => 6-Amino-6-deoxyfutalosine. S-Adenosyl-L-methionine + 3-[(1-Carboxyvinyl)oxy]benzoate + H2O <=> 6-Amino-6-deoxyfutalosine + L-Methionine + HCO3- (R10667, EC 2.5.1.120). Catalysed by aminodeoxyfutalosine synthase: BP422_19660.
3. 6-Amino-6-deoxyfutalosine => Futalosine. Reaction R10695. No gene is listed for this step.
4. Futalosine => Dehypoxanthine futalosine. Futalosine + H2O <=> Dehypoxanthine futalosine + Hypoxanthine (R08587, EC 3.2.2.26). Catalysed by futalosine hydrolase: BP422_30110.
5. Dehypoxanthine futalosine => Cyclic dehypoxanthine futalosine. Dehypoxanthine futalosine + S-Adenosyl-L-methionine <=> Cyclic dehypoxanthine futalosine + 5'-Deoxyadenosine + L-Methionine (R08588, EC 1.21.98.1). Catalysed by cyclic dehypoxanthinyl futalosine synthase: BP422_03205.
6. Cyclic dehypoxanthine futalosine => 1,4-Dihydroxy-6-naphthoate. Cyclic dehypoxanthine futalosine <=> 1,4-Dihydroxy-6-naphthoate + Glycerone (R08589, EC 4.1.99.29). Catalysed by 5,8-dihydroxy-2-naphthoate synthase: BP422_30115.

Further reactions
(1R,6R)-6-Hydroxy-2-succinylcyclohexa-2,4-diene-1-carboxylate => 2-Succinylbenzoate. 2-Succinylbenzoate + H2O <=> (1R,6R)-6-Hydroxy-2-succinylcyclohexa-2,4-diene-1-carboxylate (R04031, EC 4.2.1.113). Catalysed by o-succinylbenzoate synthase: BP422_16435, BP422_27350.
4-Hydroxybenzoate + all-trans-Polyprenyl diphosphate => 4-Hydroxy-3-polyprenylbenzoate. all-trans-Polyprenyl diphosphate + 4-Hydroxybenzoate <=> 4-Hydroxy-3-polyprenylbenzoate + Diphosphate (R05000, EC 2.5.1.39). Catalysed by 4-hydroxybenzoate polyprenyltransferase: BP422_07535.
2-Methoxy-6-all-trans-polyprenyl-1,4-benzoquinol => 5-Methoxy-2-methyl-3-(all-trans-polyprenyl)benzene-1,4-diol. S-Adenosyl-L-methionine + 2-Methoxy-6-all-trans-polyprenyl-1,4-benzoquinol <=> S-Adenosyl-L-homocysteine + 5-Methoxy-2-methyl-3-(all-trans-polyprenyl)benzene-1,4-diol (R09737, EC 2.1.1.201). Catalysed by demethylmenaquinone methyltransferase / 2-methoxy-6-polyprenyl-1,4-benzoquinol methylase: BP422_07530.
Demethylmenaquinol => Menaquinol. Demethylmenaquinol + S-Adenosyl-L-methionine <=> Menaquinol + S-Adenosyl-L-homocysteine (R09736, EC 2.1.1.163). Catalysed by demethylmenaquinone methyltransferase / 2-methoxy-6-polyprenyl-1,4-benzoquinol methylase: BP422_07530.
4-Hydroxy-3-polyprenylbenzoate => 2-Polyprenylphenol. 2-Polyprenylphenol + CO2 <=> 4-Hydroxy-3-polyprenylbenzoate (R04985, EC 4.1.1.98). Catalysed by 4-hydroxy-3-polyprenylbenzoate decarboxylase: BP422_10995; flavin prenyltransferase: BP422_07540.
Phylloquinone => Phylloquinol. Phylloquinone + NADH + H+ <=> Phylloquinol + NAD+ (R03816, EC 1.6.5.2). Catalysed by NAD(P)H dehydrogenase (quinone): BP422_02255; NAD(P)H dehydrogenase (quinone): BP422_15075.
Menaquinone => Menaquinol. Menaquinone + H+ + NADH <=> Menaquinol + NAD+ (R02964, EC 1.6.5.2). Catalysed by NAD(P)H dehydrogenase (quinone): BP422_02255; NAD(P)H dehydrogenase (quinone): BP422_15075.
3-(4-Hydroxyphenyl)pyruvate => Homogentisate. 3-(4-Hydroxyphenyl)pyruvate + Oxygen <=> Homogentisate + CO2 (R02521, EC 1.13.11.27). Catalysed by 4-hydroxyphenylpyruvate dioxygenase: BP422_17335.
2-Polyprenyl-6-methoxy-1,4-benzoquinone + S-Adenosyl-L-methionine <=> 2-Polyprenyl-3-methyl-6-methoxy-1,4-benzoquinone + S-Adenosyl-L-homocysteine (R08774). Catalysed by demethylmenaquinone methyltransferase / 2-methoxy-6-polyprenyl-1,4-benzoquinol methylase: BP422_07530.

Compounds on the reference map, across all species
L-Tyrosine; 4-Hydroxybenzoate; p-Coumaroyl-CoA; Chorismate; Geranyl diphosphate; Geranylgeranyl diphosphate; Ubiquinol; Ubiquinone; trans-Cinnamate; Homogentisate; 4-Coumarate; Menaquinone; Isochorismate; 3-(4-Hydroxyphenyl)pyruvate; Phylloquinone; alpha-Tocopherol; gamma-Tocopherol; 2-Succinylbenzoate; 4-Hydroxybenzoyl-CoA; 2-Succinylbenzoyl-CoA; Phylloquinol; 1,4-Dihydroxy-2-naphthoate; (R)-3-(4-Hydroxyphenyl)lactate; 4-(beta-D-Glucosyloxy)benzoate; all-trans-Nonaprenyl diphosphate; Phytyl diphosphate; 2-Polyprenylphenol; (1R,6R)-6-Hydroxy-2-succinylcyclohexa-2,4-diene-1-carboxylate; Menaquinol; all-trans-Polyprenyl diphosphate; 4-Hydroxy-3-polyprenylbenzoate; Vitamin K1 epoxide; Spirodilactone; Geranylhydroquinone; 2-Phytyl-1,4-naphthoquinone; delta-Tocopherol; beta-Tocopherol; alpha-Tocotrienol; beta-Tocotrienol; gamma-Tocotrienol; delta-Tocotrienol; 1,4-Dihydroxy-2-naphthoyl-CoA; 2-Methyl-6-phytylquinol; 2,3-Dimethyl-5-phytylquinol; 2-Succinyl-5-enolpyruvyl-6-hydroxy-3-cyclohexene-1-carboxylate; Plastoquinol-9; Futalosine; Dehypoxanthine futalosine; Cyclic dehypoxanthine futalosine; 1,4-Dihydroxy-6-naphthoate; Shikonin; 2-Polyprenyl-6-hydroxyphenol; 2-Polyprenyl-6-methoxyphenol; 3,4-Dihydroxy-5-polyprenylbenzoate; 3-Methoxy-4-hydroxy-5-polyprenylbenzoate; 2-Polyprenyl-3-methyl-6-methoxy-1,4-benzoquinone; 2-Polyprenyl-3-methyl-5-hydroxy-6-methoxy-1,4-benzoquinone; 2-Methyl-6-solanyl-1,4-benzoquinol; Geranyl-hydroxybenzoate; 3''-Hydroxy-geranylhydroquinone; Deoxyshikonin; Dihydroechinofuran; Dihydroshikonofuran; Demethylmenaquinol; 2-Methoxy-6-all-trans-polyprenyl-1,4-benzoquinol; 5-Methoxy-2-methyl-3-(all-trans-polyprenyl)benzene-1,4-diol; 2,3-Epoxymenaquinone; 6-Geranylgeranyl-2-methylbenzene-1,4-diol; 6-Geranylgeranyl-2,3-dimethylbenzene-1,4-diol; 3-[(1-Carboxyvinyl)oxy]benzoate; 6-Amino-6-deoxyfutalosine; Demethylphylloquinol; 3-Demethylubiquinol; 2-Carboxy-1,4-naphthoquinone

The pathway described above: Ubiquinone and other terpenoid-quinone biosynthesis - Brevibacillus formosus
KEGG pathway bfm00130
Class: Metabolism > Metabolism of cofactors and vitamins

Ubiquinone (UQ), also called coenzyme Q, and plastoquinone (PQ) are electron carriers in oxidative phosphorylation and photosynthesis, respectively. The quinoid nucleus of ubiquinone is derived from the shikimate pathway; 4-hydroxybenzoate is directly formed from chorismate in bacteria, while it can be formed from either chorismate or tyrosine in yeast. The following biosynthesis of terpenoid moiety involves reactions of prenylation, decarboxylation, and three hydroxylations alternating with three methylations. The order of these reactions are somewhat different between bacteria and yeast. Phylloquinone (vitamin K1), menaquinone (vitamin K2), and tocopherol (vitamin E) are fat-soluble vitamins. Phylloquinone is a compound present in all photosynthetic plants serving as a cofactor for photosystem I-mediated electron transport. Menaquinone is an obligatory component of the electron-transfer pathway in bacteria.

Related pathways
Oxidative phosphorylation; Phenylalanine, tyrosine and tryptophan biosynthesis; Terpenoid backbone biosynthesis
